Organism: Camelina sativa
Source: PlantRegMap
Method: promoter motif matches that lie in conserved elements or pass the FunTFBS conservation filter

Targets with a functional binding site (FunTFBS) (1403):
Csa09g050380 Csa15g052690 Csa18g003900 Csa07g047650 Csa04g036130 Csa12g049690 Csa18g040630 Csa10g016620 Csa07g008870 Csa13g022910 Csa09g071710 Csa13g002710 Csa10g021870 Csa06g038530 Csa04g019730 Csa01g013920 Csa17g034560 Csa08g006900 Csa06g046850 Csa10g009730 Csa13g047060 Csa11g080010 Csa16g036160 Csa07g005090 Csa08g061710
Csa13g055900 Csa11g089450 Csa08g006680 Csa17g021760 Csa01g008820 Csa17g020370 Csa14g020090 Csa05g030530 Csa09g078470 Csa11g034950 Csa14g049460 Csa15g002200 Csa19g017010 Csa09g009020 Csa12g029400 Csa02g071240 Csa02g069960 Csa07g007860 Csa17g088380 Csa01g009150 Csa01g006370 Csa08g053820 Csa08g037360 Csa14g006160 Csa08g001080
Csa14g030860 Csa10g018790 Csa20g079520 Csa03g019470 Csa18g020130 Csa07g035800 Csa14g069150 Csa09g051570 Csa18g027120 Csa05g076250 Csa19g012190 Csa13g021190 Csa06g021490 Csa03g004750 Csa06g021500 Csa12g079760 Csa11g020510 Csa16g052130 Csa16g057070 Csa02g071900 Csa02g075940 Csa13g053040 Csa19g036400 Csa19g040950 Csa13g057400
Csa20g038000 Csa18g005510 Csa07g056530 Csa00555s160 Csa19g014120 Csa16g007720 Csa04g002420 Csa02g062860 Csa01g012520 Csa18g031690 Csa13g011810 Csa02g065470 Csa08g040330 Csa01g004770 Csa16g001820 Csa05g007330 Csa10g009430 Csa18g040240 Csa16g027980 Csa06g031190 Csa01g036110 Csa14g042840 Csa02g026880 Csa13g013460 Csa12g069690
Csa09g039360 Csa10g013010 Csa07g051840 Csa11g102390 Csa14g020130 Csa16g032030 Csa09g059010 Csa05g009880 Csa02g043520 Csa13g006190 Csa14g017970 Csa12g017060 Csa09g051150 Csa06g022700 Csa12g013510 Csa08g060080 Csa20g015980 Csa04g018600 Csa08g047250 Csa11g001030 Csa11g104050 Csa09g097010 Csa02g076210 Csa04g049670 Csa11g090740
Csa17g030610 Csa14g014000 Csa05g003050 Csa06g053250 Csa19g014110 Csa01g035180 Csa04g011450 Csa07g013610 Csa19g054290 Csa17g030670 Csa10g009720 Csa18g026340 Csa05g053560 Csa07g053350 Csa16g055130 Csa06g049340 Csa12g022400 Csa10g012370 Csa03g018610 Csa19g013950 Csa06g026200 Csa01g010520 Csa06g026500 Csa09g050040 Csa00669s110
Csa08g015460 Csa11g020870 Csa18g037950 Csa09g086090 Csa13g003700 Csa01g032260 Csa19g029030 Csa12g001790 Csa14g014510 Csa07g036720 Csa13g028120 Csa12g045500 Csa11g028210 Csa04g044660 Csa14g027440 Csa01g013940 Csa19g012830 Csa08g057260 Csa17g043600 Csa01g033280 Csa09g080270 Csa14g034520 Csa01g019080 Csa02g001940 Csa03g032370
Csa11g015940 Csa01g010510 Csa05g049760 Csa11g078480 Csa13g017260 Csa16g042870 Csa04g028640 Csa12g003120 Csa03g034720 Csa09g048670 Csa15g020340 Csa02g067910 Csa07g038510 Csa08g054080 Csa01g012510 Csa11g093850 Csa06g033020 Csa16g007280 Csa20g038990 Csa19g036820 Csa11g092670 Csa11g020280 Csa06g023930 Csa06g006280 Csa11g003940
Csa10g003490 Csa05g017290 Csa11g053850 Csa16g045350 Csa04g046770 Csa11g103700 Csa14g020730 Csa14g025320 Csa20g077540 Csa15g016620 Csa10g025180 Csa05g088780 Csa20g020980 Csa12g036780 Csa15g008750 Csa01g011620 Csa02g001120 Csa16g050720 Csa03g011670 Csa15g071710 Csa19g052230 Csa04g053230 Csa19g007290 Csa06g020380 Csa09g069760
Csa19g015570 Csa17g025300 Csa15g018980 Csa17g025760 Csa09g095260 Csa05g003520 Csa11g030610 Csa16g044780 Csa07g002020 Csa07g012070 Csa19g031360 Csa03g048600 Csa05g023030 Csa08g050560 Csa19g036530 Csa18g030640 Csa17g001480 Csa07g017500 Csa12g015950 Csa20g008030 Csa20g081160 Csa03g010230 Csa08g054540 Csa19g014350 Csa16g006290
Csa05g088820 Csa10g017230 Csa06g037530 Csa07g057070 Csa09g004620 Csa18g014300 Csa01g039610 Csa15g023990 Csa04g062580 Csa01g035770 Csa14g004540 Csa15g081180 Csa13g007890 Csa05g092750 Csa10g012930 Csa01g030490 Csa15g056810 Csa03g017480 Csa03g002800 Csa14g034530 Csa01g034870 Csa07g033920 Csa17g025920 Csa11g012200 Csa20g034710
Csa20g015320 Csa19g005600 Csa10g016680 Csa17g014730 Csa04g036620 Csa15g002250 Csa19g001030 Csa14g067760 Csa03g028370 Csa00669s050 Csa17g065810 Csa20g025890 Csa10g031070 Csa18g009420 Csa18g040730 Csa19g011870 Csa15g016630 Csa19g013030 Csa07g015360 Csa19g029020 Csa17g054270 Csa08g053670 Csa20g005600 Csa03g058410 Csa03g029300
Csa02g073480 Csa03g011530 Csa07g061330 SOX Csa05g007100 Csa13g003090 Csa13g053910 Csa14g036480 Csa08g005720 Csa04g034430 Csa17g080580 Csa19g054180 Csa06g031230 Csa01g011600 Csa03g023790 Csa02g072070 Csa03g002370 Csa03g015380 Csa04g028630 Csa03g037180 Csa13g024990 Csa02g011170 Csa11g071030 Csa15g006020 Csa06g018930
Csa09g005270 Csa11g098830 Csa13g057060 Csa08g005810 Csa11g003780 Csa18g034090 Csa11g008780 Csa13g028410 Csa01g008320 Csa06g048300 Csa12g017410 Csa15g010980 Csa07g002670 Csa05g038150 Csa15g017500 Csa14g020300 Csa17g019780 Csa04g009400 Csa05g007110 Csa14g017950 Csa13g008110 Csa06g027250 Csa15g035960 Csa11g071430 Csa04g002880
Csa08g063520 Csa09g092730 Csa17g012650 Csa18g031630 Csa08g010990 Csa03g020170 Csa07g043030 Csa01g025600 Csa17g020840 Csa10g042720 Csa13g019030 Csa06g033030 Csa19g054190 Csa06g023130 Csa02g074000 Csa17g028540 Csa17g024480 Csa04g002950 Csa08g024150 Csa18g002120 Csa20g057100 Csa09g085070 Csa20g012560 Csa04g035440 Csa16g005640
Csa02g029580 Csa03g053800 Csa13g002700 Csa08g053810 Csa06g019600 Csa07g060080 Csa11g031070 Csa13g025150 Csa04g044600 Csa07g043090 Csa06g024520 Csa07g060110 Csa13g055940 Csa02g006130 Csa07g003420 Csa17g008170 Csa05g016240 Csa17g001270 Csa04g053970 Csa15g032030 Csa04g043100 Csa01g008060 Csa14g007610 Csa09g072900 Csa05g021380
Csa19g001320 Csa15g011300 Csa13g016560 Csa17g095820 Csa11g023700 Csa14g049030 Csa01g002340 Csa06g052670 Csa02g062100 Csa19g016640 Csa07g052290 Csa13g013420 Csa09g087510 Csa08g057910 Csa06g043960 Csa06g038550 Csa17g034850 Csa17g003620 Csa11g093570 Csa16g051670 Csa11g020350 Csa05g089520 Csa04g016720 Csa13g055470 Csa14g069220
Csa14g011810 Csa01g009520 Csa14g010850 Csa08g005840 Csa17g003920 Csa16g052010 Csa04g036820 Csa17g010290 Csa17g040790 Csa07g048450 Csa07g062640 Csa13g021930 Csa01g032310 Csa04g066030 Csa20g032070 Csa10g012940 Csa06g024230 Csa19g024480 Csa10g009940 Csa09g050500 Csa07g012550 Csa09g068750 Csa05g034170 Csa12g009610 Csa13g013980
Csa10g018710 Csa01g010370 Csa19g016890 Csa19g013310 Csa11g016640 Csa15g083950 Csa19g024490 Csa06g007370 Csa12g036770 Csa11g102310 Csa15g050300 Csa13g022740 Csa14g022220 Csa06g006090 Csa01g044830 Csa01g032410 Csa09g052970 Csa17g069250 Csa18g021940 Csa03g032390 Csa19g014340 Csa02g075870 Csa07g060390 Csa20g020890 Csa13g039130
Csa18g003380 Csa10g007240 Csa06g023030 Csa15g008140 Csa02g070870 Csa12g026090 Csa19g011700 Csa16g034240 Csa09g095240 Csa17g055780 Csa09g005260 Csa07g058420 Csa15g005600 Csa13g028260 Csa15g009050 Csa20g002070 Csa13g008160 Csa00753s030 Csa02g005120 Csa15g018400 Csa18g028820 Csa06g049310 Csa16g046910 Csa02g032220 Csa11g012210
Csa06g037680 Csa04g002340 Csa03g061060 Csa11g001010 Csa11g043050 Csa06g053420 Csa00639s070 Csa14g041760 Csa15g010970 Csa12g008690 Csa08g050180 Csa13g053940 Csa01g031300 Csa16g002470 Csa19g033540 Csa11g084630 Csa19g001460 Csa18g020820 Csa19g013300 Csa04g062350 Csa09g078520 Csa13g013970 Csa09g084000 Csa13g016230 Csa14g020550
Csa14g035770 Csa05g094370 Csa11g099920 Csa12g025700 Csa07g004440 Csa08g057810 Csa01g010460 Csa03g014640 Csa19g016880 Csa07g016760 Csa09g083900 Csa07g011510 Csa17g003690 Csa06g024700 Csa18g018810 Csa19g012200 Csa18g031570 Csa09g080830 Csa01g042370 Csa11g064880 Csa06g041270 Csa18g040650 Csa10g028440 Csa09g003020 Csa09g086730
Csa11g091160 Csa17g034140 Csa06g002230 Csa03g027570 Csa08g060460 Csa17g008120 Csa05g092800 Csa10g030040 Csa03g055410 Csa02g075410 Csa05g005540 Csa18g040300 Csa16g030410 Csa04g059360 Csa01g044150 Csa01g008070 Csa19g058080 Csa19g048120 Csa02g075850 Csa07g057260 Csa17g016790 Csa02g072080 Csa10g016400 Csa17g005330 Csa19g014610
Csa14g049260 Csa05g018540 Csa07g001760 Csa16g001760 Csa16g003710 Csa04g049140 Csa11g064010 Csa16g047690 Csa04g030800 Csa07g033830 Csa13g007690 Csa08g060360 Csa17g011540 Csa19g002810 Csa13g025800 Csa16g018930 Csa05g009330 Csa05g014120 Csa18g022860 Csa14g038160 Csa09g072160 Csa19g011020 Csa03g027560 Csa12g061720 Csa19g008510
Csa14g010860 Csa07g064130 Csa03g011280 Csa17g095380 Csa03g014480 Csa10g012760 Csa16g012470 Csa09g086570 Csa20g008390 Csa16g042880 Csa03g037170 Csa04g038080 Csa06g052220 Csa13g053870 Csa08g053660 Csa19g010820 Csa05g002430 Csa04g028550 Csa05g011410 Csa17g067000 Csa14g007620 Csa08g058810 Csa14g032390 Csa05g002250 Csa14g025330
Csa02g075680 Csa13g025740 Csa10g045450 Csa15g010760 Csa01g044850 Csa16g037710 Csa16g049320 Csa04g036250 Csa14g064390 Csa17g072720 Csa13g025750 Csa06g031290 Csa12g049770 Csa07g052490 Csa03g023300 Csa17g003760 Csa11g018790 Csa10g029530 Csa10g004510 Csa06g012630 Csa03g001310 Csa09g095230 Csa13g052820 Csa07g008780 Csa11g006940
Csa11g011590 Csa12g046780 Csa10g039900 Csa07g060090 Csa00633s050 Csa15g013970 Csa06g051080 Csa14g018790 Csa13g047490 Csa11g030690 Csa15g002820 Csa14g007530 Csa19g013230 Csa08g010250 Csa20g003500 Csa01g019540 Csa15g052640 Csa11g033870 Csa16g049820 Csa14g036570 Csa11g099490 Csa01g024640 Csa11g018390 Csa15g076840 Csa11g101250
Csa07g011970 Csa19g056230 Csa01g012920 Csa11g024250 Csa04g028540 Csa07g040420 Csa16g015220 Csa15g015720 Csa08g018190 Csa20g082180 Csa13g013470 Csa12g069750 Csa02g004520 Csa04g046200 Csa07g001800 Csa00441s170 Csa05g035470 Csa18g016050 Csa19g007590 Csa20g008380 Csa15g003750 Csa09g011280 Csa05g003740 Csa17g094050 Csa09g022880
Csa13g021380 Csa03g046770 Csa17g021590 Csa18g034410 Csa06g029110 Csa10g046660 Csa02g043080 Csa03g058940 Csa16g043500 Csa09g008790 Csa18g030160 Csa04g042890 Csa16g051000 Csa14g023730 Csa16g001830 Csa03g018830 Csa19g029320 Csa11g041250 Csa20g038540 Csa17g021260 Csa17g043100 Csa04g002320 Csa14g060230 Csa11g070320 Csa03g055520
Csa02g075480 Csa10g012120 Csa16g038820 Csa20g028500 Csa19g028370 Csa06g030440 Csa02g037450 Csa19g043650 Csa11g030680 Csa15g055360 Csa12g053770 Csa15g011290 Csa06g019120 Csa14g030850 Csa02g076890 Csa15g078070 Csa12g075160 Csa14g035150 Csa18g020350 Csa15g074340 Csa05g092050 Csa01g030650 Csa08g058600 Csa14g003070 Csa13g002730
Csa04g044650 Csa02g026430 Csa20g006920 Csa07g039770 Csa01g036360 Csa06g002780 Csa18g034310 Csa09g078020 Csa16g030440 Csa14g036880 Csa09g052300 Csa12g057050 Csa10g021860 Csa03g019460 Csa01g016690 Csa19g037860 Csa09g076060 Csa04g049680 Csa17g094490 Csa11g082610 Csa04g042900 Csa14g055800 Csa11g097200 Csa03g032490 Csa11g011510
Csa14g043390 Csa17g020790 Csa08g049800 Csa18g024480 Csa10g011680 Csa03g061830 Csa14g042640 Csa03g025410 Csa01g011810 Csa15g002430 Csa11g034310 Csa16g050730 Csa15g034730 Csa06g052680 Csa14g022010 Csa05g093590 Csa03g023910 Csa01g030790 Csa18g034340 Csa08g006970 Csa04g063340 Csa15g050290 Csa17g025310 Csa06g038310 Csa06g050660
Csa11g088450 Csa14g018910 Csa16g043490 Csa04g056030 Csa13g001810 Csa02g011070 Csa12g016120 Csa07g061470 Csa04g054790 Csa07g004780 Csa03g009740 Csa16g041360 Csa14g017360 Csa12g012990 Csa11g041240 Csa05g014850 Csa06g022690 Csa07g053100 Csa07g062220 Csa09g096020 Csa16g046830 Csa11g104030 Csa03g010450 Csa05g095310 Csa02g075530
Csa16g003550 Csa07g001750 Csa10g012750 Csa13g029130 Csa19g013370 Csa03g029230 Csa09g086770 Csa11g027740 Csa04g055190 Csa05g083140 Csa15g014200 Csa11g103320 Csa09g066130 Csa16g050750 Csa06g029090 Csa06g002920 Csa01g016420 Csa16g003990 Csa10g020950 Csa12g057630 Csa16g003410 Csa13g006400 Csa01g020360 Csa06g016730 Csa16g044770
Csa04g042980 Csa06g002940 Csa20g079530 Csa06g021510 Csa07g061460 Csa17g020600 Csa12g017910 Csa09g090400 Csa01g010990 Csa04g037790 Csa07g062630 Csa13g010110 Csa01g002680 Csa16g030780 Csa03g001300 Csa19g010760 Csa06g025180 Csa05g002130 Csa03g030180 Csa04g061940 Csa03g037690 Csa16g004410 Csa02g057420 Csa07g011740 Csa11g102700
Csa03g015020 Csa12g043050 Csa02g067530 Csa02g058220 Csa02g068110 Csa03g024370 Csa18g038920 Csa09g068920 Csa16g050680 Csa17g084460 Csa13g056540 Csa14g005150 Csa17g021430 Csa20g024340 Csa16g037970 Csa14g025450 Csa03g019920 Csa08g050540 Csa15g011060 Csa03g021830 Csa04g029860 Csa17g029390 Csa12g029880 Csa02g037210 Csa10g007440
Csa15g071930 Csa06g031210 Csa09g071200 Csa07g012480 Csa07g011230 Csa11g100410 Csa17g021140 Csa12g018030 Csa11g005060 Csa08g023090 Csa16g004020 Csa06g030730 Csa03g019810 Csa12g017980 Csa08g058800 Csa17g092610 Csa02g059020 Csa05g014600 Csa08g010810 Csa17g010280 Csa17g010240 Csa03g023900 Csa13g010150 Csa06g022150 Csa08g015140
Csa02g035560 Csa16g031540 Csa06g041280 Csa06g029730 Csa19g050750 Csa17g025580 Csa19g006450 Csa10g036220 Csa10g028520 Csa06g016810 Csa04g037640 Csa03g030170 Csa13g020610 Csa01g025370 Csa17g053050 Csa02g006170 Csa15g010100 Csa14g044250 Csa01g004870 Csa11g005030 Csa15g019500 Csa01g030480 Csa19g004650 Csa04g063330 Csa15g005760
Csa14g020510 Csa11g009440 Csa02g075540 Csa16g048610 Csa02g076690 Csa06g022730 Csa09g087340 Csa03g005620 Csa15g011080 Csa13g010230 Csa04g035830 Csa06g037520 Csa13g037860 Csa17g042180 Csa19g015560 Csa16g035980 Csa09g068760 Csa20g018440 Csa14g038170 Csa04g003090 Csa13g056520 Csa10g038580 Csa16g012160 Csa14g014930 Csa17g035580
Csa12g053650 Csa03g034970 Csa12g029760 Csa15g001740 Csa01g002790 Csa08g003150 Csa08g002960 Csa19g016710 Csa19g005850 Csa08g013750 Csa03g010460 Csa14g002780 Csa04g053950 Csa15g023890 Csa05g006250 Csa20g008250 Csa12g028060 Csa10g049700 Csa15g071530 Csa14g002900 Csa18g036970 Csa07g059250 Csa13g007680 Csa06g001210 Csa10g040370
Csa16g007270 Csa20g038610 Csa01g035980 Csa02g062390 Csa09g097550 Csa09g068780 Csa18g018550 Csa06g050510 Csa14g055750 Csa04g011880 Csa01g011910 Csa09g087350 Csa07g035760 Csa04g055180 Csa18g038820 Csa03g009640 Csa19g013110 Csa02g058410 Csa15g078160 Csa12g004330 Csa14g031960 Csa02g057680 Csa20g051600 Csa08g013760 Csa04g036870
Csa11g100420 Csa10g008150 Csa08g049780 Csa11g013280 Csa17g053060 Csa05g014610 Csa12g016150 Csa11g013860 Csa20g058650 Csa07g011820 Csa05g005520 Csa19g017030 Csa14g009230 Csa07g046800 Csa08g004490 Csa14g032430 Csa07g011240 Csa07g046790 Csa12g046790 Csa03g061460 Csa19g049260 Csa10g027790 Csa15g024870 Csa12g045540 Csa03g018410
Csa04g062360 Csa07g039270 Csa10g024660 Csa19g043530 Csa13g054270 Csa05g015480 Csa00474s100 Csa13g025790 Csa20g026870 Csa09g075240 Csa17g025930 Csa03g031020 Csa09g051470 Csa12g003760 Csa02g008000 Csa19g013940 Csa04g011000 Csa07g015350 Csa20g038580 Csa18g042400 Csa02g033670 Csa17g005230 Csa15g010720 Csa08g001070 Csa20g025880
Csa18g010580 Csa14g020400 Csa12g004320 Csa18g021930 Csa07g001810 Csa11g032780 Csa11g015950 Csa11g017430 Csa05g037000 Csa06g033220 Csa11g104630 Csa16g003570 Csa20g008330 Csa09g061080 Csa18g037000 Csa17g035590 Csa18g036090 Csa02g049480 Csa08g053100 Csa19g002560 Csa17g020090 Csa20g003750 BTF3 Csa03g026650 Csa07g007770
Csa17g078690 Csa13g021090 Csa14g032470 Csa17g097110 Csa06g033960 Csa08g038890 Csa03g053790 Csa08g061790 Csa01g038430 Csa09g045350 Csa15g063210 Csa13g011270 Csa02g075130 Csa13g006980 Csa19g057880 Csa04g040720 Csa06g037980 Csa17g022670 Csa02g065450 Csa04g026030 Csa11g105030 Csa13g023110 Csa10g033060 Csa20g002880 Csa06g044820
SWI1 Csa01g010470 Csa10g022990 Csa16g039230 Csa07g012530 Csa01g044950 Csa20g068960 Csa15g006010 Csa11g100380 Csa11g027820 Csa05g032100 Csa19g015980 Csa16g037820 Csa05g034530 Csa16g039220 Csa20g003490 Csa13g009240 Csa16g043840 Csa10g009820 Csa03g004480 Csa19g001040 Csa15g075610 Csa11g076990 Csa11g064160 Csa17g071540
Csa06g031060 Csa06g043580 Csa06g050520 Csa09g050050 Csa05g034500 Csa03g026100 Csa07g044290 Csa17g051580 Csa20g051570 Csa04g033740 Csa19g005930 Csa18g023500 Csa11g082620 Csa03g047110 Csa15g015200 Csa18g005110 SDRB Csa09g062320 Csa11g033420 Csa14g042440 Csa01g011590 Csa09g067510 Csa07g053610 Csa10g031060 Csa19g017020
Csa15g079870 Csa15g014190 Csa19g006190 Csa10g027310 Csa15g001750 Csa19g024810 Csa20g082170 Csa03g057990 Csa19g005150 Csa09g007170 Csa14g001950 Csa12g016290 Csa14g064780 Csa05g091590 Csa00506s190 Csa12g069770 Csa09g068640 Csa12g081550 Csa08g039140 Csa09g051560 Csa19g020700 Csa08g055090 Csa01g030390 Csa03g061710 Csa14g006100
Csa11g093580 Csa13g012150 Csa15g006220 Csa17g028530 Csa05g015130 Csa04g034080 Csa11g017880 Csa06g049680 Csa03g047010 Csa09g003010 SHW1 Csa08g061780 Csa17g095830 Csa15g060810 Csa20g019280 Csa04g002260 Csa07g003970 Csa05g016610 Csa05g012130 Csa15g009510 Csa01g006910 Csa04g034090 Csa11g084900 Csa05g022790 Csa08g043900
Csa09g059020 Csa12g009580 Csa12g033930 Csa16g020390 Csa19g018770 Csa03g017790 Csa07g004790 Csa01g024380 Csa09g094370 Csa13g002720 Csa11g067980 Csa12g053780 Csa03g006240 Csa01g041410 Csa04g011440 Csa05g085820 Csa01g032400 Csa13g021060 Csa07g062710 Csa05g002070 Csa10g004380 Csa11g041260 Csa13g057410 Csa13g010180 Csa13g002690
Csa01g030850 Csa06g026370 Csa03g030810 Csa14g032720 Csa03g028780 Csa13g001750 Csa05g018780 Csa05g018470 Csa20g015390 Csa08g048560 Csa11g085280 Csa15g056900 Csa15g008760 Csa11g088990 Csa13g016220 Csa07g047810 Csa14g042850 Csa16g036300 Csa17g026360 Csa01g020450 Csa01g002130 Csa11g020140 Csa01g013790 Csa03g036910 Csa17g092310
Csa12g030140 Csa12g025830 Csa11g032620 Csa03g059170 Csa01g002780 Csa16g047350 Csa11g101390 Csa05g034540 Csa04g042920 Csa04g002890 Csa04g008430 Csa14g015680 Csa19g036670 Csa16g037770 Csa04g030810 Csa11g094810 Csa10g017810 Csa06g034380 Csa15g063200 Csa18g002130 Csa17g071080 Csa10g011510 Csa17g019050 Csa18g042000 Csa08g054140
Csa09g059320 Csa14g036790 Csa19g048330 Csa04g043720 Csa07g037300 Csa20g003790 Csa02g065480 Csa20g021530 Csa03g021700 Csa03g026330 Csa17g008180 Csa17g080590 Csa17g034610 Csa19g010750 Csa01g044530 Csa02g026590 Csa09g091740 Csa20g035860 Csa15g021690 Csa11g034850 Csa18g034730 Csa11g081460 Csa05g083390 Csa08g048980 Csa11g010740
Csa10g033050 Csa12g042460 Csa07g038940 Csa16g035420 Csa03g009650 Csa11g101500 Csa17g078700 Csa07g052500 Csa03g050840 Csa11g074710 Csa05g003860 Csa06g052040 Csa01g030660 Csa07g052540 Csa20g048800 Csa05g008900 Csa04g033460 Csa07g007970 Csa10g040660 Csa09g075350 Csa03g037490 Csa01g012980 Csa17g055770 Csa17g042140 Csa04g045140
Csa19g024890 Csa14g001230 Csa16g037960 Csa17g011260 Csa03g028450 Csa14g004520 Csa12g004640 Csa11g008910 Csa07g051830 Csa19g016040 Csa15g015190 Csa13g022900 Csa13g034200 Csa09g052990 Csa15g008630 Csa18g037010 Csa04g009960 Csa10g031500 Csa09g009870 Csa11g010700 Csa11g033410 Csa10g002790 Csa03g030000 Csa14g036780 Csa04g041400
Csa18g039910 Csa09g088980 Csa17g071620 Csa03g061470 Csa19g008540 Csa11g018090 Csa17g022220 Csa10g044980 Csa01g043920 Csa02g044560 Csa03g027360 Csa12g025000 Csa05g014260 Csa04g037500 Csa14g042540 Csa19g011330 Csa17g088230 Csa12g022640 Csa06g037670 Csa16g052120 Csa18g033230 Csa20g041130 Csa08g005520 Csa04g047810 Csa04g030920
Csa06g003000 Csa14g069100 Csa13g030380

Regulon: Csa03g046520 targets
